UMP biosynthesis via salvage pathway in Vibrio gigantis

Class: Pyrimidine metabolism. Proteins placed by automatic annotation (unreviewed entries).

Sub-pathway: UMP from uridine
Step 1 of 1: uridine/cytidine kinase (EC 2.7.1.48). Genes: udk (F4W18_14055, A0A5M9NTP3)
  uridine + ATP = UMP + ADP + H(+) [RHEA:16825]
  cytidine + ATP = CMP + ADP + H(+) [RHEA:24674]

Sub-pathway: uracil from uridine (phosphorylase route)
Step 1 of 1: uridine phosphorylase (EC 2.4.2.3); pyrimidine-nucleoside phosphorylase (EC 2.4.2.2). Genes: F4W18_17305 (A0A5M9NHM2)
  uridine + phosphate = alpha-D-ribose 1-phosphate + uracil [RHEA:24388]

Sub-pathway: UMP from uracil
Step 1 of 1: uracil phosphoribosyltransferase (EC 2.4.2.9). Genes: upp (F4W18_11875, A0A5M9NY38)
  UMP + diphosphate = 5-phospho-alpha-D-ribose 1-diphosphate + uracil [RHEA:13017]
